Organism: Rhodoblastus sphagnicola. Proteins placed by automatic annotation (unreviewed entries).

Sub-pathway: D-alanine from L-alanine
Step 1 of 1: alanine racemase (EC 5.1.1.1). Genes: CCR94_05650 (A0A2S6NCW4), CCR94_05120 (A0A2S6NDC9)
  L-alanine = D-alanine [RHEA:20249]

Pathway: D-alanine biosynthesis (amino-acid biosynthesis) in Rhodoblastus sphagnicola.
